Pyridoxal 5'-phosphate biosynthesis in Streptomyces sviceus ATCC 29083

Class: Cofactor biosynthesis. Proteins placed by automatic annotation (unreviewed entries).

Member: pyridoxal 5'-phosphate synthase (glutamine hydrolyzing) (EC 4.3.3.6). Genes: pdxS (SSEG_05033, B5I048)
  aldehydo-D-ribose 5-phosphate + D-glyceraldehyde 3-phosphate + L-glutamine = pyridoxal 5'-phosphate + L-glutamate + phosphate + 3 H2O + H(+) [RHEA:31507]
Member: pyridoxal 5'-phosphate synthase (glutamine hydrolyzing) (EC 4.3.3.6); glutaminase (EC 3.5.1.2). Genes: pdxT (SSEG_05032, B5I047)
  aldehydo-D-ribose 5-phosphate + D-glyceraldehyde 3-phosphate + L-glutamine = pyridoxal 5'-phosphate + L-glutamate + phosphate + 3 H2O + H(+) [RHEA:31507]
  L-glutamine + H2O = L-glutamate + NH4(+) [RHEA:15889]
